# Alanine, aspartate and glutamate metabolism - Ptychodera flava
KEGG pathway pfll00250
Organism: Ptychodera flava (Eukaryotes > Animals > other Deuterostomes > Hemichordates)
Projected from a reference pathway through KEGG orthologs, so not all of it need apply to this organism.
Class: Metabolism > Amino acid metabolism

GABA (gamma-Aminobutyrate) shunt (module M00027, complete in this genome)
(1) L-Glutamate => 4-Aminobutanoate. L-Glutamate <=> 4-Aminobutanoate + CO2 (R00261, EC 4.1.1.15). Catalysed by glutamate decarboxylase: 139117027.
(2) 4-Aminobutanoate <=> Succinate semialdehyde. 4-Aminobutanoate + 2-Oxoglutarate <=> Succinate semialdehyde + L-Glutamate (R01648, EC 2.6.1.19). Catalysed by 4-aminobutyrate aminotransferase / (S)-3-amino-2-methylpropionate transaminase: 139123413, 139152167.
(3) Succinate semialdehyde => Succinate. Succinate semialdehyde + NAD+ + H2O <=> Succinate + NADH + H+ (R00713, EC 1.2.1.24). Catalysed by succinate-semialdehyde dehydrogenase: 139134918, 139135025.

Further reactions
* L-Glutamate <=> Ammonia + 2-Oxoglutarate. L-Glutamate + NAD+ + H2O <=> 2-Oxoglutarate + Ammonia + NADH + H+ (R00243, EC 1.4.1.3). Catalysed by glutamate dehydrogenase (NAD(P)+): 139122712.
* L-Glutamine + 2-Oxoglutarate => L-Glutamate. 2 L-Glutamate + NAD+ <=> L-Glutamine + 2-Oxoglutarate + NADH + H+ (R00093, EC 1.4.1.14). Catalysed by glutamate synthase (NADH): 139141801.
* L-Glutamate <=> Ammonia + 2-Oxoglutarate. L-Glutamate + NADP+ + H2O <=> 2-Oxoglutarate + Ammonia + NADPH + H+ (R00248, EC 1.4.1.3). Catalysed by glutamate dehydrogenase (NAD(P)+): 139122712.
* L-Glutamate => L-Glutamine. ATP + L-Glutamate + Ammonia <=> ADP + Orthophosphate + L-Glutamine (R00253, EC 6.3.1.2). Catalysed by glutamine synthetase: 139114747, 139120239.
* L-Glutamine => Ammonia + L-Glutamate. L-Glutamine + H2O <=> L-Glutamate + Ammonia (R00256, EC 3.5.1.2, 6.3.5.5). Catalysed by glutaminase: 139120238; carbamoyl-phosphate synthase / aspartate carbamoyltransferase / dihydroorotase: 139133855.
* Ammonia => Carbamoyl phosphate. 2 ATP + Ammonia + CO2 + H2O <=> 2 ADP + Orthophosphate + Carbamoyl phosphate (R00149, EC 6.3.4.16). Catalysed by carbamoyl-phosphate synthase (ammonia): 139143450.
* L-Glutamine => Carbamoyl phosphate. 2 ATP + L-Glutamine + HCO3- + H2O <=> 2 ADP + Orthophosphate + L-Glutamate + Carbamoyl phosphate (R00575, EC 6.3.5.5). Catalysed by carbamoyl-phosphate synthase / aspartate carbamoyltransferase / dihydroorotase: 139133855.
* 2-Oxoglutaramate => 2-Oxoglutarate. 2-Oxoglutaramate + H2O <=> 2-Oxoglutarate + Ammonia (R00269, EC 3.5.1.3). Catalysed by omega-amidase: 139125351.
* L-Glutamine => D-Glucosamine 6-phosphate. L-Glutamine + D-Fructose 6-phosphate <=> L-Glutamate + D-Glucosamine 6-phosphate (R00768, EC 2.6.1.16). Catalysed by glutamine---fructose-6-phosphate transaminase (isomerizing): 139122580.
* L-Glutamine => 5-Phosphoribosylamine. 5-Phosphoribosylamine + Diphosphate + L-Glutamate <=> L-Glutamine + 5-Phospho-alpha-D-ribose 1-diphosphate + H2O (R01072, EC 2.4.2.14). Catalysed by amidophosphoribosyltransferase: 139130783.
* (S)-1-Pyrroline-5-carboxylate <=> L-Glutamate. (S)-1-Pyrroline-5-carboxylate + NAD+ + 2 H2O <=> L-Glutamate + NADH + H+ (R00707, EC 1.2.1.88). Catalysed by 1-pyrroline-5-carboxylate dehydrogenase: 139137597.
* (S)-1-Pyrroline-5-carboxylate <=> L-Glutamate. (S)-1-Pyrroline-5-carboxylate + NADP+ + 2 H2O <=> L-Glutamate + NADPH + H+ (R00708, EC 1.2.1.88). Catalysed by 1-pyrroline-5-carboxylate dehydrogenase: 139137597.
* L-Alanine <=> Pyruvate. L-Alanine + 2-Oxoglutarate <=> Pyruvate + L-Glutamate (R00258, EC 2.6.1.2). Catalysed by alanine transaminase: 139147405.
* L-Alanine => Pyruvate. L-Alanine + Glyoxylate <=> Pyruvate + Glycine (R00369, EC 2.6.1.44). Catalysed by alanine-glyoxylate transaminase / (R)-3-amino-2-methylpropionate-pyruvate transaminase: 139148206, 139148223; alanine-glyoxylate transaminase / serine-glyoxylate transaminase / serine-pyruvate transaminase: 139136573.
* 2-Oxosuccinamate => Oxaloacetate. 2-Oxosuccinamate + H2O <=> Oxaloacetate + Ammonia (R00348, EC 3.5.1.3). Catalysed by omega-amidase: 139125351.
* L-Aspartate <=> Oxaloacetate. L-Aspartate + 2-Oxoglutarate <=> Oxaloacetate + L-Glutamate (R00355, EC 2.6.1.1). Catalysed by aspartate aminotransferase, cytoplasmic: 139120818; aspartate aminotransferase, mitochondrial: 139147706.
* D-Aspartate => Oxaloacetate. D-Aspartate + H2O + Oxygen <=> Oxaloacetate + Ammonia + Hydrogen peroxide (R00359, EC 1.4.3.1). Catalysed by D-aspartate oxidase: 139131938, 139132409, 139133008, 139133011, 139133013, 139133015, 139144869.
* L-Asparagine => L-Aspartate. L-Asparagine + H2O <=> L-Aspartate + Ammonia (R00485, EC 3.5.1.1). Catalysed by L-asparaginase / beta-aspartyl-peptidase: 139116970, 139141773.
* N-Acetyl-L-aspartate => L-Aspartate. N-Acetyl-L-aspartate + H2O <=> Acetate + L-Aspartate (R00488, EC 3.5.1.15). Catalysed by aspartoacylase: 139145232.
* L-Aspartate <=> L-Asparagine. ATP + L-Aspartate + L-Glutamine + H2O <=> AMP + Diphosphate + L-Asparagine + L-Glutamate (R00578, EC 6.3.5.4). Catalysed by asparagine synthase (glutamine-hydrolysing): 139140553.
* L-Aspartate => N6-(1,2-Dicarboxyethyl)-AMP. GTP + IMP + L-Aspartate <=> GDP + Orthophosphate + N6-(1,2-Dicarboxyethyl)-AMP (R01135, EC 6.3.4.4). Catalysed by adenylosuccinate synthase: 139150390.
* N6-(1,2-Dicarboxyethyl)-AMP => Fumarate. N6-(1,2-Dicarboxyethyl)-AMP <=> Fumarate + AMP (R01083, EC 4.3.2.2). Catalysed by adenylosuccinate lyase: 139150998.
* L-Aspartate => N-Carbamoyl-L-aspartate. Carbamoyl phosphate + L-Aspartate <=> Orthophosphate + N-Carbamoyl-L-aspartate (R01397, EC 2.1.3.2). Catalysed by carbamoyl-phosphate synthase / aspartate carbamoyltransferase / dihydroorotase: 139133855.
* L-Aspartate => N-(L-Arginino)succinate. ATP + L-Citrulline + L-Aspartate <=> AMP + Diphosphate + N-(L-Arginino)succinate (R01954, EC 6.3.4.5). Catalysed by argininosuccinate synthase: 139152551.
* N-(L-Arginino)succinate => Fumarate. N-(L-Arginino)succinate <=> Fumarate + L-Arginine (R01086, EC 4.3.2.1). Catalysed by argininosuccinate lyase: 139145397.
* N-Acetylaspartylglutamate => N-Acetyl-L-aspartate. N-Acetylaspartylglutamate + H2O <=> N-Acetyl-L-aspartate + L-Glutamate (R10687, EC 3.4.17.21). Catalysed by glutamate carboxypeptidase II (folate hydrolase 1): 139136956, 139136985, 139140140.
* N-Acetylaspartylglutamylglutamate => N-Acetylaspartylglutamate. N-Acetylaspartylglutamylglutamate + H2O <=> N-Acetylaspartylglutamate + L-Glutamate (R10688, EC 3.4.17.21). Catalysed by glutamate carboxypeptidase II (folate hydrolase 1): 139136956, 139136985, 139140140.

Modules complete in this genome
* GABA (gamma-Aminobutyrate) shunt (M00027)
